A KEGG organism pathway
Organism: Streptococcus oralis (Prokaryotes > Bacteria > Bacilli > Streptococcus)
Derived from the reference map by orthology, which does not show that the pathway is active here.

[Genes]
* secE (SOR_0192): preprotein translocase, SecE subunit [K03073]
* secG (SOR_1175): preprotein translocase subunit SecG [K03075]
* secY (SOR_1580): preprotein translocase subunit SecY [K03076]
* secY (SOR_1758): preprotein translocase, SecY subunit [K03076]
* yajC (SOR_0184): preprotein translocase subunit YajC [K03210]
* oxaA1 (SOR_0180): preprotein translocase subunit YidC1 [K03217]
* oxaA2 (SOR_0256): Preprotein translocase subunit YidC2 [K03217]
* secA (SOR_0540): preprotein translocase, SecA subunit [K03070; EC 7.4.2.8]
* secA (SOR_1576): preprotein translocase subunit SecA [K03070; EC 7.4.2.8]
* ftsY (SOR_0912): SRPR, signal recognition particle-docking protein [K03110]
* srp54 (SOR_1137): signal recognition particle protein [K03106; EC 3.6.5.4]

Name of this pathway: Bacterial secretion system - Streptococcus oralis
KEGG pathway sor03070
Class: Environmental Information Processing > Membrane transport
